Isopentenyl diphosphate biosynthesis via DXP pathway in Aureimonas jatrophae

Class: Isoprenoid biosynthesis. Proteins placed by automatic annotation (unreviewed entries).

Sub-pathway: isopentenyl diphosphate from 1-deoxy-D-xylulose 5-phosphate
Step 3 of 6: 4-(cytidine 5'-diphospho)-2-C-methyl-D-erythritol kinase (EC 2.7.1.148). Genes: ispE (SAMN05192530_103185, A0A1H0GLQ0)
  4-CDP-2-C-methyl-D-erythritol + ATP = 4-CDP-2-C-methyl-D-erythritol 2-phosphate + ADP + H(+) [RHEA:18437]
Step 4 of 6: 2-C-methyl-D-erythritol 2,4-cyclodiphosphate synthase (EC 4.6.1.12); 2-C-methyl-D-erythritol 4-phosphate cytidylyltransferase (EC 2.7.7.60). Genes: ispDF (SAMN05192530_103418, A0A1H0GYD4)
  4-CDP-2-C-methyl-D-erythritol 2-phosphate = 2-C-methyl-D-erythritol 2,4-cyclic diphosphate + CMP [RHEA:23864]
  2-C-methyl-D-erythritol 4-phosphate + CTP + H(+) = 4-CDP-2-C-methyl-D-erythritol + diphosphate [RHEA:13429]
Step 5 of 6: (E)-4-hydroxy-3-methylbut-2-enyl-diphosphate synthase (flavodoxin) (EC 1.17.7.3). Genes: ispG (SAMN05192530_104155, A0A1H0HL90)
  (2E)-4-hydroxy-3-methylbut-2-enyl diphosphate + oxidized [flavodoxin] + H2O + 2 H(+) = 2-C-methyl-D-erythritol 2,4-cyclic diphosphate + reduced [flavodoxin] [RHEA:43604]
Step 6 of 6: 4-hydroxy-3-methylbut-2-enyl diphosphate reductase (EC 1.17.7.4). Genes: ispH (SAMN05192530_103228, A0A1H0GNG9)
  dimethylallyl diphosphate + 2 oxidized [2Fe-2S]-[ferredoxin] + H2O = (2E)-4-hydroxy-3-methylbut-2-enyl diphosphate + 2 reduced [2Fe-2S]-[ferredoxin] + 2 H(+) [RHEA:24825]
  isopentenyl diphosphate + 2 oxidized [2Fe-2S]-[ferredoxin] + H2O = (2E)-4-hydroxy-3-methylbut-2-enyl diphosphate + 2 reduced [2Fe-2S]-[ferredoxin] + 2 H(+) [RHEA:24488]
